A KEGG organism pathway
Organism: Methanolobus psychrophilus (Prokaryotes > Archaea > Methanobacteriota > Methanolobus)
The steps and any description are KEGG's general ones. This genome's genes are matched to them by orthology.

Genes
  Mpsy_1985: DNA mismatch repair protein [K03555]
  Mpsy_1889: DNA mismatch repair protein MutS-like protein [K07456]
  Mpsy_1987: DNA mismatch repair protein MutL [K03572]
  Mpsy_0157: UvrD/REP helicase [K03657; EC 5.6.2.4]
  Mpsy_1086: exodeoxyribonuclease VII large subunit [K03601; EC 3.1.11.6]
  Mpsy_1085: exodeoxyribonuclease VII small subunit [K03602; EC 3.1.11.6]
  Mpsy_0103: phosphoesterase DHHA1 [K07462; EC 3.1.-.-]
  Mpsy_2162: single-stranded-DNA-specific exonuclease RecJ [K07462; EC 3.1.-.-]
  Mpsy_2686: phosphoesterase, RecJ-like protein [K07462; EC 3.1.-.-]
  Mpsy_2332: DNA polymerase sliding clamp [K04802]
  Mpsy_1791: replication factor A [K07466]
  Mpsy_0817: DNA ligase I, ATP-dependent Dnl1 [K10747; EC 6.5.1.1, 6.5.1.6, 6.5.1.7]

The pathway described above: Mismatch repair - Methanolobus psychrophilus
KEGG pathway mpy03430
Class: Genetic Information Processing > Replication and repair
